IMP biosynthesis via salvage pathway in Lasallia pustulata

Class: Purine metabolism. Proteins placed by automatic annotation (unreviewed entries).

Other members. Genes: A0A1W5DC35
